Starch and sucrose metabolism in Sutterella megalosphaeroides
Subsystem of 2259134.3 (emmamglass/ProbioticsAndWomensHealth), a genome-scale metabolic model of Sutterella megalosphaeroides. It holds 10 reactions and 6 genes.
The model file names no subsystems; reactions are grouped by the subsystem or pathway that their identifiers have in BiGG, VMH, KEGG or MetaCyc, so a group may be only a fragment of its pathway.
Gene identifiers with a prefix, such as rpy:Y013_08670, appear to be sequence matches in KEGG and can belong to other species.

1. rxn11965, EC 2.7.1.69
   TRHL + Protein N-pros-phosphohistidine <-> Trehalose 6-phosphate + Protein histidine  (cytosol)
   Genes: rpy:Y013_08670

2. Alpha,Alpha-Trehalose-6-Phosphate Phosphoglucohydrolase, EC 3.2.1.122
   Trehalose 6-phosphate + H2O <-> ALPHA-D-GLUCOSE + 6-O-phosphonato-alpha-D-glucopyranose  (cytosol)
   Genes: elp:P12B_c3817

3. Maltose-6'-phosphate 6-phosphoglucohydrolase, EC 3.2.1.122
   maltose-6-phosphate + H2O <-> ALPHA-D-GLUCOSE + 6-O-phosphonato-alpha-D-glucopyranose  (cytosol)
   Genes: elp:P12B_c3817

4. maltose glucohydrolase, EC 3.2.1.20
   H2O + Maltose <-> 2 ALPHA-D-GLUCOSE  (cytosol)
   Genes: dco:SAMEA4475696_1400

5. R06088, EC 3.2.1.20, 3.2.1.26, 3.2.1.48
   H2O + Sucrose <-> FRUCTOSE + ALPHA-D-GLUCOSE  (cytosol)
   Genes: dco:SAMEA4475696_1400

6. Protein-N(pai)-phosphohistidine:sugar N(pai)-phosphotransferase, EC 2.7.1.69
   Maltose + Protein N-pros-phosphohistidine <-> maltose-6-phosphate + Protein histidine  (cytosol)
   Genes: rpy:Y013_08670

7. beta-D-Glucose 1-phosphate 1,6-phosphomutase, EC 5.4.2.6
   beta-D-Glucose 1-phosphate <-> beta-D-Glucose 6-phosphate  (cytosol)
   Genes: arb:A9P82_09145

8. D-Glucoside glucohydrolase, EC 3.2.1.21
   D-Glucoside + H2O <-> D-Glucose + ROH  (cytosol)
   Genes: mfol:DXT68_14260

9. Cellobiose Glucohydrolase, EC 3.2.1.21
   CELB + H2O <-> 2 beta-D-Glucose  (cytosol)
   Genes: mfol:DXT68_14260

10. UDP glucuronic epimerase, EC 5.1.3.6
   UDPglucuronate <-> UDPgalacturonate  (cytosol)
   Genes: deo:CAY53_10930